One subsystem of Gut microbiome atlas model msp_1727, a genome-scale metabolic model of unclassified Alistipes (metagenomic species pangenome msp_1727): 56 reactions.
The model file names no subsystems; reactions are grouped by the subsystem or pathway that their identifiers have in BiGG, VMH, KEGG or MetaCyc, so a group may be only a fragment of its pathway.

reaction | equation | compartment | EC | gene rule | PMID
ATP pyrophosphate-lyase (cyclizing) | ATP => PPi + cAMP | cytosol | 4.6.1.1 | - | -
Adenosine 3',5'-phosphate 5'-nucleotidohydrolase | H2O + cAMP => AMP | cytosol | 3.1.4.17 | - | -
ATP:AMP phosphotransferase | ATP + AMP <=> 2 ADP | cytosol | 2.7.4.3 | - | -
Adenosine 5'-monophosphate phosphohydrolase | H2O + AMP => Phosphate + H+ + Adenosine | cytosol | 3.1.3.5, 3.1.3.5 | - | -
ATP:adenosine 5'-phosphotransferase | ATP + Adenosine => ADP + AMP | cytosol | 2.7.1.20, 2.7.1.74 | - | -
Adenosine:orthophosphate ribosyltransferase | Phosphate + H+ + Adenosine <=> Adenine + Ribose 1-phosphate | cytosol | 2.4.2.1 | - | -
AMP:pyrophosphate phosphoribosyltransferase | PRPP + Adenine => PPi + AMP | cytosol | 2.4.2.7, 2.4.2.8 | - | -
Deoxyadenosine:orthophosphate ribosyltransferase | Phosphate + H+ + Deoxyadenosine <=> Adenine + deoxyribose-1-phosphate | cytosol | 2.4.2.1, 2.4.2.4 | - | -
Deoxyguanosine:orthophosphate ribosyltransferase | Phosphate + H+ + Deoxyguanosine <=> Guanine + deoxyribose-1-phosphate | cytosol | 2.4.2.1, 2.4.2.4 | - | -
GMP:pyrophosphate phosphoribosyltransferase | PRPP + Guanine => PPi + GMP | cytosol | 2.4.2.7, 2.4.2.8, 2.4.2.22 | - | -
ATP:(d)GMP phosphotransferase | ATP + GMP <=> ADP + GDP | cytosol | 2.7.4.8 | - | -
Guanosine 5'-monophosphate phosphohydrolase | H2O + GMP => Phosphate + H+ + Guanosine | cytosol | 3.1.3.5, 3.1.3.5 | - | -
guanosine:orthophosphate ribosyltransferase | Phosphate + H+ + Guanosine <=> Guanine + Ribose 1-phosphate | cytosol | 2.4.2.1, 2.4.2.15 | - | -
Guanine aminohydrolase | H2O + H+ + Guanine => NH3 + XAN | cytosol | 3.5.4.3 | - | -
XMP:pyrophosphate phosphoribosyltransferase | PRPP + XAN => PPi + XMP | cytosol | 2.4.2.22, 2.4.2.8 | - | -
IMP:NAD+ oxidoreductase | H2O + NAD + IMP <=> NADH + H+ + XMP | cytosol | 1.1.1.205 | - | -
Xanthosine-5'-phosphate:ammonia ligase (AMP-forming) | ATP + NH3 + XMP <=> PPi + AMP + H+ + GMP | cytosol | 6.3.4.1, 6.3.5.2 | - | -
Xanthosine-5'-phosphate:L-glutamine amido-ligase (AMP-forming) | H2O + ATP + L-Glutamine + XMP => PPi + AMP + L-Glutamate + H+ + GMP | cytosol | 6.3.5.2 | - | -
Xanthosine 5'-phosphate phosphohydrolase | H2O + XMP => Phosphate + H+ + Xanthosine | cytosol | 3.1.3.5, 3.1.3.5 | - | -
Xanthosine:orthophosphate ribosyltransferase | Phosphate + H+ + Xanthosine <=> XAN + Ribose 1-phosphate | cytosol | 2.4.2.1 | - | -
inosine:orthophosphate ribosyltransferase | Phosphate + H+ + Inosine <=> HYXN + Ribose 1-phosphate | cytosol | 2.4.2.1, 2.4.2.15 | - | -
IMP:pyrophosphate phosphoribosyltransferase | PRPP + HYXN => PPi + IMP | cytosol | 2.4.2.8 | - | -
Inosine 5'-monophosphate phosphohydrolase | H2O + IMP => Phosphate + H+ + Inosine | cytosol | 3.1.3.5, 3.1.3.5 | - | -
IMP 1,2-hydrolase (decyclizing) | H2O + IMP <=> FAICAR | cytosol | 3.5.4.10 | - | -
IMP:L-aspartate ligase (GDP-forming) | GTP + L-Aspartate + IMP <=> Phosphate + GDP + 2 H+ + Adenylosuccinate | cytosol | 6.3.4.4 | - | -
N6-(1,2-Dicarboxyethyl)AMP AMP-lyase | Adenylosuccinate <=> AMP + Fumarate | cytosol | 4.3.2.2 | - | -
1-(5'-Phosphoribosyl)-5-amino-4-(N-succinocarboxamide)-imidazole | SAICAR <=> Fumarate + AICAR | cytosol | 4.3.2.2 | - | -
10-Formyltetrahydrofolate:5'-phosphoribosyl-5-amino-4- | 10-Formyltetrahydrofolate + AICAR => Tetrahydrofolate + FAICAR | cytosol | 2.1.2.3 | - | -
Deoxyinosine:orthophosphate ribosyltransferase | Phosphate + H+ + Deoxyinosine <=> HYXN + deoxyribose-1-phosphate | cytosol | 2.4.2.1, 2.4.2.4 | - | -
P1,P4-Bis(5'-adenosyl) tetraphosphate nucleotidohydrolase | H2O + AppppA => ATP + AMP | cytosol | 3.6.1.17 | - | -
Guanosine 5'-triphosphate pyrophosphohydrolase | H2O + GTP => PPi + GMP | cytosol | 3.6.1.8, 3.6.1.19 | - | -
ATP:GTP 3'-pyrophosphotransferase | ATP + GTP => AMP + Guanosine 5'-triphosphate,3'-diphosphate | cytosol | 2.7.6.5 | - | -
GTP:pyruvate O2-phosphotransferase | GDP + Phosphoenolpyruvate => Pyruvate + GTP | cytosol | 2.7.1.40 | - | -
GTP pyrophosphate-lyase (cyclizing) | GTP => PPi + cGMP | cytosol | 4.6.1.1, 4.6.1.2 | - | -
Inosine 5'-triphosphate pyrophosphohydrolase | H2O + ITP => PPi + IMP | cytosol | 3.6.1.8, 3.6.1.19 | - | -
5-Phosphoribosylamine:pyrophosphate phosphoribosyltransferase | H2O + L-Glutamine + PRPP => PPi + L-Glutamate + 5-Phosphoribosylamine | cytosol | 2.4.2.14 | - | -
5-Phospho-D-ribosylamine:glycine ligase (ADP-forming) | ATP + Glycine + 5-Phosphoribosylamine => ADP + Phosphate + H+ + GAR | cytosol | 6.3.4.13 | - | -
10-Formyltetrahydrofolate:5'-phosphoribosylglycinamide | 10-Formyltetrahydrofolate + GAR => H+ + Tetrahydrofolate + N-Formyl-GAR | cytosol | 2.1.2.2 | - | -
5'-Phosphoribosylformylglycinamide:L-glutamine amido-ligase | H2O + ATP + L-Glutamine + N-Formyl-GAR => ADP + Phosphate + L-Glutamate + H+ + 5'-Phosphoribosylformylglycinamidine | cytosol | 6.3.5.3 | - | -
2-(Formamido)-N1-(5-phosphoribosyl)acetamidine cyclo-ligase | ATP + 5'-Phosphoribosylformylglycinamidine <=> ADP + Phosphate + H+ + AIR | cytosol | 6.3.3.1 | - | -
5-amino-1-(5-phospho-D-ribosyl)imidazole:carbon-dioxide ligase | ATP + H2CO3 + AIR => ADP + Phosphate + 2 H+ + 5-phosphoribosyl-5-carboxyaminoimidazole | cytosol | 6.3.4.18 | - | -
XTP pyrophosphohydrolase | H2O + XTP => PPi + XMP | cytosol | 3.6.1.19 | - | -
2'-Deoxyinosine-5'-triphosphate pyrophosphohydrolase | H2O + dITP => PPi + dIMP | cytosol | 3.6.1.19 | - | -
2',3'-Cyclic AMP 3'-nucleotidohydrolase | H2O + 2',3'-Cyclic AMP => 3'-AMP | cytosol | 3.1.4.16 | - | -
3'-Adenosine monophosphate phosphohydrolase | H2O + 3'-AMP => Phosphate + H+ + Adenosine | cytosol | 3.1.3.6 | - | -
1-(5-Phosphoribosyl)-5-amino-4-carboxyimidazole:L-aspartate ligase | ATP + L-Aspartate + 5'-Phosphoribosyl-4-carboxy-5-aminoimidazole => ADP + Phosphate + 2 H+ + SAICAR | cytosol | 6.3.2.6 | - | -
2',3'-Cyclic GMP 3'-nucleotidohydrolase | H2O + 2',3'-Cyclic GMP => Gp | cytosol | 3.1.4.16 | - | -
Guanosine 3'-phosphate phosphohydrolase | H2O + Gp => Phosphate + H+ + Guanosine | cytosol | 3.1.3.6 | - | -
5-carboxyamino-1-(5-phospho-D-ribosyl)imidazole carboxymutase | 5'-Phosphoribosyl-4-carboxy-5-aminoimidazole => H+ + 5-phosphoribosyl-5-carboxyaminoimidazole | cytosol | 5.4.99.18 | - | -
Ribonucleotide reductase: GDP | GDP + trdrd => H2O + dGDP + trdox | cytosol | 1.17.4.1 | - | -
dATP:pyruvate O2-phosphotransferase | Phosphoenolpyruvate + dGDP => Pyruvate + dGTP | cytosol | 2.7.1.40 | - | -
2'-Deoxyguanosine 5'-triphosphate pyrophosphohydrolase | H2O + dGTP => PPi + dGMP | cytosol | 3.6.1.19 | - | -
2'-Deoxyguanosine 5'-monophosphate phosphohydrolase | H2O + dGMP => Phosphate + H+ + Deoxyguanosine | cytosol | 3.1.3.5, 3.1.3.5 | - | -
ATP:deoxyguanosine 5'-phosphotransferase | ATP + Deoxyguanosine => ADP + dGMP | cytosol | 2.7.1.113 | - | -
ATP:(d)GMP phosphotransferase | ATP + dGMP <=> ADP + dGDP | cytosol | 2.7.4.12, 2.7.4.8 | - | -
Ribonucleotide reductase: GTP | GTP + trdrd => H2O + dGTP + trdox | cytosol | 1.17.4.2 | - | -

Subsystem: Purine metabolism